Cholesterol biosynthesis II (via 24,25-dihydrolanosterol)

Organism: Dioscorea rotundata
Source: Plant Reactome R-DRO-1119286; GO: obsolete cholesterol biosynthetic process via 24,25-dihydrolanosterol (GO:0033488)

Inferred computationally, by protein orthology, from the curated rice pathway; names of forms and residue numbers follow that pathway's proteins.

Parent pathway: Fatty acid and lipid metabolism

Steps, following the curated links (steps without a link are placed after those that make their inputs):

Reaction 1: 4,4-dimethyl-5alpha-cholesta-8-en-3-beta-ol+O2+NAD(P)H->4alpha-hydroxymethyl-4beta-methyl-5alpha-cholesta-8-en-3beta-ol+H2O+NAD(P)+
Equation: 4,4-dimethyl-5alpha-cholesta-8-en-3-beta-ol + O2 + NAD(P)H -> 4alpha-hydroxymethyl-4beta-methyl-5alpha-cholesta-8-en-3beta-ol + H2O + NAD(P)+
Location: cytosol
Catalysed by: Homologues of fatty acid hydroxylase (LOC_OS11G48020.1), C-4 methylsterol oxidase activity (EC 1.14.18.9)
Where:
  NAD(P)H = any of NADH, NADPH
  NAD(P)+ = any of NAD+, NADP+
  Homologues of fatty acid hydroxylase (LOC_OS11G48020.1) = any of DRNTG_30739, DRNTG_04471, LOC120256996, LOC120269324
Next: step 2

Reaction 2: 4alpha-hydroxymethyl-4beta-methyl-5alpha-cholesta-8-en-3beta-ol+O2+NAD(P)H->4alpha-formyl-4beta-methyl-5alpha-cholesta-8-en-3beta-ol+H2O+NAD(P)+
Equation: 4alpha-hydroxymethyl-4beta-methyl-5alpha-cholesta-8-en-3beta-ol + O2 + NAD(P)H -> 4alpha-formyl-4beta-methyl-5alpha-cholesta-8-en-3beta-ol + H2O + NAD(P)+
Location: cytosol
Catalysed by: Homologues of fatty acid hydroxylase (LOC_OS11G48020.1), C-4 methylsterol oxidase activity (EC 1.14.18.9)
Next: step 3

Reaction 3: 4alpha-formyl-4beta-methyl-5alpha-cholesta-8-en-3beta-ol+O2+NAD(P)H->4alpha-carboxy-4beta-methyl-5alpha-cholesta-8-en-3beta-ol+H2O+NAD(P)+
Equation: 4alpha-formyl-4beta-methyl-5alpha-cholesta-8-en-3beta-ol + O2 + NAD(P)H -> 4alpha-carboxy-4beta-methyl-5alpha-cholesta-8-en-3beta-ol + H2O + NAD(P)+
Location: cytosol
Catalysed by: Homologues of fatty acid hydroxylase (LOC_OS11G48020.1), C-4 methylsterol oxidase activity (EC 1.14.18.9)

Reaction 4: 4alpha-methyl-cholesta-8-enol+O2+NAD(P)H->4alpha-hydroxymethyl-5alpha-cholesta-8-en-3beta-ol+H2O+NAD(P)+
Equation: 4alpha-methyl-cholesta-8-enol + O2 + NAD(P)H -> 4alpha-hydroxymethyl-5alpha-cholesta-8-en-3beta-ol + H2O + NAD(P)+
Location: cytosol
Catalysed by: Homologues of fatty acid hydroxylase (LOC_OS11G48020.1), C-4 methylsterol oxidase activity (EC 1.14.18.9)
Next: step 5

Reaction 5: 4alpha-hydroxymethyl-5alpha-cholesta-8-en-3beta-ol+O2+NAD(P)H->4alpha-formyl-5alpha-cholesta-8-en-3beta-ol+H2O+NAD(P)+
Equation: 4alpha-hydroxymethyl-5alpha-cholesta-8-en-3beta-ol + O2 + NAD(P)H -> 4alpha-formyl-5alpha-cholesta-8-en-3beta-ol + H2O + NAD(P)+
Location: cytosol
Catalysed by: Homologues of fatty acid hydroxylase (LOC_OS11G48020.1), C-4 methylsterol oxidase activity (EC 1.14.18.9)
Next: step 6

Reaction 6: 4alpha-formyl-5alpha-cholesta-8-en-3beta-ol+O2+NAD(P)H->4alpha-carboxy-5alpha-cholesta-8-en-3beta-ol+H2O+NAD(P)+
Equation: 4alpha-formyl-5alpha-cholesta-8-en-3beta-ol + O2 + NAD(P)H -> 4alpha-carboxy-5alpha-cholesta-8-en-3beta-ol + H2O + NAD(P)+
Location: cytosol
Catalysed by: Homologues of fatty acid hydroxylase (LOC_OS11G48020.1), C-4 methylsterol oxidase activity (EC 1.14.18.9)

Reaction 7: Farnesyl-diphosphate farnesyltransferase
Equation: FAPP -> PPi + PSQPP
Location: cytosol
Catalysed by: DRNTG_22034, obsolete farnesyl-diphosphate farnesyltransferase activity (EC 2.5.1.21)
Where:
  FAPP = 2-trans,6-trans-farnesyl diphosphate(3-)
  PSQPP = presqualene diphosphate
Next: step 8

Reaction 8: presqualene diphosphate+NAD(P)H->squalene+NAD(P)++diphosphate
Equation: PSQPP + NAD(P)H -> SQNE + NAD(P)+ + PPi
Location: cytosol
Catalysed by: DRNTG_22034, obsolete farnesyl-diphosphate farnesyltransferase activity (EC 2.5.1.21)
Where:
  SQNE = squalene

Reaction 9: zymostenol->lathosterol
Equation: ZSOL -> lathosterol
Location: cytosol
Catalysed by: Homologues of 3-beta-hydroxysteroid-Delta-isomerase (LOC_OS01G01369.1), cholestenol delta-isomerase activity (EC 5.3.3.5)
Where:
  ZSOL = zymosterol
  lathosterol = 5alpha-cholest-7-en-3beta-ol
  Homologues of 3-beta-hydroxysteroid-Delta-isomerase (LOC_OS01G01369.1) = any of LOC120270020, LOC120260930

Genes (7): DRNTG_04471, DRNTG_22034, DRNTG_30739, LOC120256996, LOC120260930, LOC120269324, LOC120270020